A KEGG organism pathway
Organism: Ureaplasma parvum serovar 3 ATCC 700970 (Prokaryotes > Bacteria > Mycoplasmatota > Ureaplasma)
Derived from the reference map by orthology, which does not show that the pathway is active here.

Reactions:
- Adenylyl-[sulfur-carrier protein] => Thiocarboxy-[sulfur-carrier protein]. [Enzyme]-S-sulfanylcysteine + Adenylyl-[sulfur-carrier protein] + Reduced acceptor <=> AMP + Thiocarboxy-[sulfur-carrier protein] + [Enzyme]-cysteine + Acceptor (R07461, EC 2.8.1.4). Catalysed by tRNA uracil 4-sulfurtransferase: thiI (UU418).
- Thiamin monophosphate => Thiamine. Thiamin monophosphate + H2O <=> Thiamine + Orthophosphate (R02135, EC 3.1.3.100). Catalysed by ribosome biogenesis GTPase / thiamine phosphate phosphatase: UU217.
- Thiamin diphosphate => Thiamin monophosphate. Thiamin diphosphate + H2O <=> Thiamin monophosphate + Orthophosphate (R00615, EC 3.6.1.-). Catalysed by ribosome biogenesis GTPase / thiamine phosphate phosphatase: UU217.
- Thiamin diphosphate => Thiamin triphosphate. Thiamin diphosphate + ADP <=> Thiamin triphosphate + AMP (R11319, EC 2.7.4.3). Catalysed by adenylate kinase: adk (UU251).

The pathway described above: Thiamine metabolism - Ureaplasma parvum serovar 3 ATCC 700970
KEGG pathway uur00730
Class: Metabolism > Metabolism of cofactors and vitamins
